A KEGG organism pathway
Organism: Tenacibaculum polynesiense (Prokaryotes > Bacteria > Bacteroidota > Tenacibaculum)
Projected from a reference pathway through KEGG orthologs, so not all of it need apply to this organism.
Only part of this genome's gene assignments is listed here.

Reaction sequence 1:
(1) UMP <=> UDP. ATP + UMP <=> ADP + UDP (R00158, EC 2.7.4.22). Catalysed by uridylate kinase: pyrH (T19A14A_0650).
(2) UDP <=> UTP. ATP + UDP <=> ADP + UTP (R00156, EC 2.7.4.6). Catalysed by nucleoside-diphosphate kinase: ndk (T19A14A_1231).
(3) UTP => CTP. ATP + UTP + Ammonia <=> ADP + Orthophosphate + CTP (R00571, EC 6.3.4.2). Catalysed by CTP synthase: pyrG (T19A14A_2561). Alternatively: ATP + UTP + L-Glutamine + H2O <=> ADP + Orthophosphate + CTP + L-Glutamate (R00573, EC 6.3.4.2). Catalysed by CTP synthase: pyrG.
(4) CTP <=> CDP. ATP + CDP <=> ADP + CTP (R00570, EC 2.7.4.6). Catalysed by nucleoside-diphosphate kinase: ndk.

Reaction sequence 2 (genes listed for only part of it):
(1) L-Glutamine => Carbamoyl phosphate. 2 ATP + L-Glutamine + HCO3- + H2O <=> 2 ADP + Orthophosphate + L-Glutamate + Carbamoyl phosphate (R00575, EC 6.3.5.5). Catalysed by carbamoyl-phosphate synthase large subunit: carB (T19A14A_2559); carbamoyl-phosphate synthase small subunit: carA (T19A14A_1082).
(2) Carbamoyl phosphate => N-Carbamoyl-L-aspartate. Carbamoyl phosphate + L-Aspartate <=> Orthophosphate + N-Carbamoyl-L-aspartate (R01397, EC 2.1.3.2). Catalysed by aspartate carbamoyltransferase catalytic subunit: pyrB (T19A14A_1783).
(3) N-Carbamoyl-L-aspartate <=> (S)-Dihydroorotate. Reaction R01993.
(4) (S)-Dihydroorotate <=> Orotate. (S)-Dihydroorotate + Quinone <=> Orotate + Hydroquinone (R01868, EC 1.3.5.2). Catalysed by dihydroorotate dehydrogenase: pyrD (T19A14A_1900).
(5) Orotate + 5-Phospho-alpha-D-ribose 1-diphosphate <=> Orotidine 5'-phosphate. Orotidine 5'-phosphate + Diphosphate <=> Orotate + 5-Phospho-alpha-D-ribose 1-diphosphate (R01870, EC 2.4.2.10). Catalysed by orotate phosphoribosyltransferase: pyrE (T19A14A_2718).
(6) Orotidine 5'-phosphate => UMP. Orotidine 5'-phosphate <=> UMP + CO2 (R00965, EC 4.1.1.23). Catalysed by orotidine-5'-phosphate decarboxylase: pyrF (T19A14A_3052).

Further reactions:
dUDP <=> dUTP. ATP + dUDP <=> ADP + dUTP (R02331, EC 2.7.4.6). Catalysed by nucleoside-diphosphate kinase: ndk.
dUTP => dUMP. dUTP + H2O <=> dUMP + Diphosphate (R02100, EC 3.6.1.23). Catalysed by dUTP diphosphatase: dut (T19A14A_0105).
dTDP <=> dTTP. ATP + dTDP <=> ADP + dTTP (R02093, EC 2.7.4.6). Catalysed by nucleoside-diphosphate kinase: ndk.
3-Oxopropanoate => 3-Hydroxypropanoate. 3-Hydroxypropanoate + NADP+ <=> 3-Oxopropanoate + NADPH + H+ (R09289, EC 1.1.1.-). Catalysed by 3-hydroxy acid dehydrogenase / malonic semialdehyde reductase: ydfG (T19A14A_0131).
Uracil => UMP. UMP + Diphosphate <=> Uracil + 5-Phospho-alpha-D-ribose 1-diphosphate (R00966, EC 2.4.2.9). Catalysed by uracil phosphoribosyltransferase: upp (T19A14A_3641).
UMP => Uridine. UMP + H2O <=> Uridine + Orthophosphate (R00963, EC 3.1.3.5). Catalysed by 5'/3'-nucleotidase: surE (T19A14A_0579).
Uridine => UMP. ATP + Uridine <=> ADP + UMP (R00964, EC 2.7.1.48). Catalysed by uridine kinase: udk (T19A14A_0846).
Uridine => UMP. UTP + Uridine <=> UDP + UMP (R00967). Catalysed by uridine kinase: udk.
Uridine => UMP. GTP + Uridine <=> GDP + UMP (R00968, EC 2.7.1.48). Catalysed by uridine kinase: udk.
Uridine => UMP. ITP + Uridine <=> IDP + UMP (R00970). Catalysed by uridine kinase: udk.
Uridine => UMP. dGTP + Uridine <=> dGDP + UMP (R01880). Catalysed by uridine kinase: udk.
Uridine => UMP. dTTP + Uridine <=> dTDP + UMP (R02097). Catalysed by uridine kinase: udk.
Uridine => UMP. dCTP + Uridine <=> dCDP + UMP (R02327). Catalysed by uridine kinase: udk.
Uridine => UMP. dUTP + Uridine <=> dUDP + UMP (R02332). Catalysed by uridine kinase: udk.
dUMP => Deoxyuridine. dUMP + H2O <=> Deoxyuridine + Orthophosphate (R02102, EC 3.1.3.5). Catalysed by 5'/3'-nucleotidase: surE.
Deoxyuridine => dUMP. ATP + Deoxyuridine <=> ADP + dUMP (R02099, EC 2.7.1.21). Catalysed by thymidine kinase: tdk (T19A14A_3515).
dTMP => Thymidine. dTMP + H2O <=> Thymidine + Orthophosphate (R01569, EC 3.1.3.5). Catalysed by 5'/3'-nucleotidase: surE.
Thymidine => dTMP. ATP + Thymidine <=> ADP + dTMP (R01567, EC 2.7.1.21). Catalysed by thymidine kinase: tdk.
Cytidine => CMP. ATP + Cytidine <=> ADP + CMP (R00513, EC 2.7.1.48). Catalysed by uridine kinase: udk.
CMP => Cytidine. CMP + H2O <=> Cytidine + Orthophosphate (R00511, EC 3.1.3.5). Catalysed by 5'/3'-nucleotidase: surE.
Cytidine => CMP. UTP + Cytidine <=> UDP + CMP (R00516). Catalysed by uridine kinase: udk.
CMP <=> CDP. ATP + CMP <=> ADP + CDP (R00512, EC 2.7.4.25). Catalysed by CMP/dCMP kinase: cmk (T19A14A_2546).
dCDP <=> dCTP. ATP + dCDP <=> ADP + dCTP (R02326, EC 2.7.4.6). Catalysed by nucleoside-diphosphate kinase: ndk.
dCMP => Deoxycytidine. dCMP + H2O <=> Deoxycytidine + Orthophosphate (R01664, EC 3.1.3.5). Catalysed by 5'/3'-nucleotidase: surE.
Deoxycytidine => dCMP. ATP + Deoxycytidine <=> ADP + dCMP (R01666, EC 2.7.1.74). Catalysed by deoxyadenosine/deoxycytidine kinase: dck (T19A14A_0870).
dCMP <=> dCDP. ATP + dCMP <=> ADP + dCDP (R01665, EC 2.7.4.25). Catalysed by CMP/dCMP kinase: cmk.
2'-Deoxy-5-hydroxymethylcytidine-5'-diphosphate => 2'-Deoxy-5-hydroxymethylcytidine-5'-triphosphate. 2'-Deoxy-5-hydroxymethylcytidine-5'-diphosphate + ATP <=> 2'-Deoxy-5-hydroxymethylcytidine-5'-triphosphate + ADP (R00139, EC 2.7.4.6). Catalysed by nucleoside-diphosphate kinase: ndk.
Cytidine => CMP. GTP + Cytidine <=> GDP + CMP (R00517, EC 2.7.1.48). Catalysed by uridine kinase: udk.
Cytidine => CMP. dATP + Cytidine <=> dADP + CMP (R01548). Catalysed by uridine kinase: udk.
Cytidine => CMP. dGTP + Cytidine <=> dGDP + CMP (R02091). Catalysed by uridine kinase: udk.
Cytidine => CMP. dCTP + Cytidine <=> dCDP + CMP (R02371). Catalysed by uridine kinase: udk.
Cytidine => CMP. dUTP + Cytidine <=> dUDP + CMP (R02372). Catalysed by uridine kinase: udk.
3'-UMP => Uridine. 3'-UMP + H2O <=> Uridine + Orthophosphate (R01877, EC 3.1.3.6). Catalysed by 5'/3'-nucleotidase: surE.
3'-CMP => Cytidine. 3'-CMP + H2O <=> Cytidine + Orthophosphate (R02370, EC 3.1.3.6). Catalysed by 5'/3'-nucleotidase: surE.

The pathway described above: Pyrimidine metabolism - Tenacibaculum polynesiense
KEGG pathway tpoy00240
Class: Metabolism > Nucleotide metabolism

Modules complete in this genome:
Pyrimidine ribonucleotide biosynthesis, UMP => UDP/UTP,CDP/CTP (M00052)
